Methylglyoxal degradation in Urocynchramus pylzowi

Class: Secondary metabolite metabolism. Proteins placed by automatic annotation (unreviewed entries).

Sub-pathway: (R)-lactate from methylglyoxal
Step 1 of 2: lactoylglutathione lyase (EC 4.4.1.5). Genes: Glo1 (UROPYL_R11126, A0A7K5TFY4)
  (R)-S-lactoylglutathione = methylglyoxal + glutathione [RHEA:19069]
